L-arginine biosynthesis in Komagataella phaffii CBS 7435

Class: Amino-acid biosynthesis. Proteins placed by automatic annotation (unreviewed entries).

Sub-pathway: L-arginine from L-ornithine and carbamoyl phosphate
Step 3 of 3: argininosuccinate lyase (EC 4.3.2.1). Genes: ARG4 (PP7435_Chr1-0708, F2QMP6)
  2-(N(omega)-L-arginino)succinate = fumarate + L-arginine [RHEA:24020]

Sub-pathway: N(2)-acetyl-L-ornithine from L-glutamate
Step 1 of 4: amino-acid N-acetyltransferase (EC 2.3.1.1). Genes: ARG2 (PP7435_Chr1-0992, F2QLN3)
  L-glutamate + acetyl-CoA = N-acetyl-L-glutamate + CoA + H(+) [RHEA:24292]
Step 1 of 4: amino-acid N-acetyltransferase (EC 2.3.1.1); glutamate N-acetyltransferase (EC 2.3.1.35). Genes: ARG7 (PP7435_Chr3-2645, A0A1G4KQK6)
  L-glutamate + acetyl-CoA = N-acetyl-L-glutamate + CoA + H(+) [RHEA:24292]
  N(2)-acetyl-L-ornithine + L-glutamate = N-acetyl-L-glutamate + L-ornithine [RHEA:15349]

Not placed at a step:
Other members. Genes: ARG5,6 (PP7435_Chr2-1141, F2QTU0), ARG1 (PP7435_Chr3-1011, F2QX29), ARG8 (PP7435_Chr4-0324, F2QYL6)
